Organism: Solanum tuberosum
Source: MapMan bin assignment (Mercator4 v7, UniTato)

Genes assigned to this bin (1):
- Soltu.DM.01G050240

MapMan bin: Cellular respiration > oxidative phosphorylation > NADH dehydrogenase complex > non-core modules > beta subcomplex > component *(NDUFB9/B22)
Identifier: 2.4.1.4.2.8
Parent bin: Cellular respiration > oxidative phosphorylation > NADH dehydrogenase complex > non-core modules > beta subcomplex
